L-arginine biosynthesis in Nitrosomonas cryotolerans ATCC 49181

Class: Amino-acid biosynthesis. Proteins placed by automatic annotation (unreviewed entries).

Sub-pathway: N(2)-acetyl-L-ornithine from L-glutamate
Step 1 of 4: amino-acid N-acetyltransferase (EC 2.3.1.1). Genes: argA (SAMN02743940_0945, A0A1N6GZG2)
  L-glutamate + acetyl-CoA = N-acetyl-L-glutamate + CoA + H(+) [RHEA:24292]
Step 1 of 4: amino-acid N-acetyltransferase (EC 2.3.1.1); glutamate N-acetyltransferase (EC 2.3.1.35). Genes: argJ (SAMN02743940_0213, A0A1N6FE09)
  L-glutamate + acetyl-CoA = N-acetyl-L-glutamate + CoA + H(+) [RHEA:24292]
  N(2)-acetyl-L-ornithine + L-glutamate = N-acetyl-L-glutamate + L-ornithine [RHEA:15349]
Step 2 of 4: acetylglutamate kinase (EC 2.7.2.8). Genes: argB (SAMN02743940_0866, A0A1N6GU16)
  N-acetyl-L-glutamate + ATP = N-acetyl-L-glutamyl 5-phosphate + ADP [RHEA:14629]
Step 3 of 4: N-acetyl-gamma-glutamyl-phosphate reductase (EC 1.2.1.38). Genes: argC (SAMN02743940_1611, A0A1N6I7U8)
  N-acetyl-L-glutamate 5-semialdehyde + phosphate + NADP(+) = N-acetyl-L-glutamyl 5-phosphate + NADPH + H(+) [RHEA:21588]
Step 4 of 4: acetylornithine transaminase (EC 2.6.1.11). Genes: argD (SAMN02743940_1203, A0A1N6HI56)
  N(2)-acetyl-L-ornithine + 2-oxoglutarate = N-acetyl-L-glutamate 5-semialdehyde + L-glutamate [RHEA:18049]

Sub-pathway: carbamoyl phosphate from bicarbonate
Step 1 of 1: carbamoyl-phosphate synthase (glutamine-hydrolyzing) (EC 6.3.5.5). Genes: carA (SAMN02743940_0671, A0A1N6GET1)
  hydrogencarbonate + L-glutamine + 2 ATP + H2O = carbamoyl phosphate + L-glutamate + 2 ADP + phosphate + 2 H(+) [RHEA:18633]
  L-glutamine + H2O = L-glutamate + NH4(+) [RHEA:15889]
Step 1 of 1: carbamoyl-phosphate synthase (glutamine-hydrolyzing) (EC 6.3.5.5); carbamoyl-phosphate synthase (ammonia) (EC 6.3.4.16). Genes: carB (SAMN02743940_0670, A0A1N6GEC5)
  hydrogencarbonate + L-glutamine + 2 ATP + H2O = carbamoyl phosphate + L-glutamate + 2 ADP + phosphate + 2 H(+) [RHEA:18633]
  hydrogencarbonate + NH4(+) + 2 ATP = carbamoyl phosphate + 2 ADP + phosphate + 2 H(+) [RHEA:18029]

Sub-pathway: L-arginine from L-ornithine and carbamoyl phosphate
Step 1 of 3: ornithine carbamoyltransferase (EC 2.1.3.3). Genes: SAMN02743940_1204 (A0A1N6HIF9)
  carbamoyl phosphate + L-ornithine = L-citrulline + phosphate + H(+) [RHEA:19513]
Step 2 of 3: argininosuccinate synthase (EC 6.3.4.5). Genes: argG (SAMN02743940_1205, A0A1N6HIQ5)
  L-citrulline + L-aspartate + ATP = 2-(N(omega)-L-arginino)succinate + AMP + diphosphate + H(+) [RHEA:10932]
Step 3 of 3: argininosuccinate lyase (EC 4.3.2.1). Genes: argH (SAMN02743940_1357, A0A1N6HTR7)
  2-(N(omega)-L-arginino)succinate = fumarate + L-arginine [RHEA:24020]
